A KEGG organism pathway
Organism: Thiomicrolovo subterrani (Prokaryotes > Bacteria > Campylobacterota > Thiomicrolovo)
Derived from the reference map by orthology, which does not show that the pathway is active here.
Only part of this genome's gene assignments is listed here.

[Reaction sequence 1 (genes listed for only part of it)]
1. Acetyl-CoA => Pyruvate. 2 Reduced ferredoxin + Acetyl-CoA + CO2 + 2 H+ <=> 2 Oxidized ferredoxin + Pyruvate + CoA (R01196, EC 1.2.7.1). Catalysed by pyruvate-ferredoxin/flavodoxin oxidoreductase: nifJ (WCX49_10550). Alternatively: Pyruvate + CoA + Oxidized flavodoxin <=> Acetyl-CoA + CO2 + Reduced flavodoxin (R10866, EC 1.2.8.1). Catalysed by pyruvate-ferredoxin/flavodoxin oxidoreductase: nifJ.
2. Pyruvate => Phosphoenolpyruvate. Reaction R00199 or R00206.
3. Phosphoenolpyruvate => Oxaloacetate. Reaction R00345.
* Alternative to steps 2-3: Pyruvate => Oxaloacetate. ATP + Pyruvate + HCO3- <=> ADP + Orthophosphate + Oxaloacetate (R00344, EC 6.4.1.1). Catalysed by pyruvate carboxylase subunit A: WCX49_07625.
4. Oxaloacetate => (S)-Malate. (S)-Malate + NAD+ <=> Oxaloacetate + NADH + H+ (R00342, EC 1.1.1.37). Catalysed by malate dehydrogenase: mdh (WCX49_06790).
5. (S)-Malate <=> Fumarate. (S)-Malate <=> Fumarate + H2O (R01082, EC 4.2.1.2). Catalysed by fumarate hydratase, class II: fumC (WCX49_06785).
6. Fumarate <=> Succinate. Quinone + Succinate <=> Hydroquinone + Fumarate (R02164, EC 1.3.5.1). Catalysed by succinate dehydrogenase iron-sulfur subunit: sdhB (WCX49_06190).
7. Succinate => Succinyl-CoA. ATP + Succinate + CoA <=> ADP + Orthophosphate + Succinyl-CoA (R00405, EC 6.2.1.5). Catalysed by succinyl-CoA synthetase alpha subunit: sucD (WCX49_06775); succinyl-CoA synthetase beta subunit: sucC (WCX49_06780).
8. Succinyl-CoA => 2-Oxoglutarate. Reaction R01197.
9. 2-Oxoglutarate => Isocitrate. Reaction R00267.
10. Isocitrate => cis-Aconitate. Isocitrate <=> cis-Aconitate + H2O (R01900, EC 4.2.1.3). Catalysed by aconitate hydratase 2 / 2-methylisocitrate dehydratase: acnB (WCX49_05355).
11. cis-Aconitate => Citrate. Citrate <=> cis-Aconitate + H2O (R01325, EC 4.2.1.3). Catalysed by aconitate hydratase 2 / 2-methylisocitrate dehydratase: acnB.
12. Citrate => (3S)-Citryl-CoA. Reaction R01322.
13. (3S)-Citryl-CoA => Oxaloacetate + Acetyl-CoA. Reaction R00354.

[Further reactions]
* Acetyl-CoA => Malonyl-CoA. ATP + Acetyl-CoA + HCO3- <=> ADP + Orthophosphate + Malonyl-CoA (R00742, EC 6.4.1.2). Catalysed by acetyl-CoA carboxylase carboxyl transferase subunit beta: accD (WCX49_05580); acetyl-CoA carboxylase biotin carboxyl carrier protein: accB (WCX49_12650).
* 10-Formyltetrahydrofolate => 5,10-Methenyltetrahydrofolate. 5,10-Methenyltetrahydrofolate + H2O <=> 10-Formyltetrahydrofolate + H+ (R01655, EC 3.5.4.9). Catalysed by methylenetetrahydrofolate dehydrogenase (NADP+) / methenyltetrahydrofolate cyclohydrolase: folD (WCX49_06270).
* 5,10-Methenyltetrahydrofolate => 5,10-Methylenetetrahydrofolate. 5,10-Methylenetetrahydrofolate + NADP+ <=> 5,10-Methenyltetrahydrofolate + NADPH (R01220, EC 1.5.1.5). Catalysed by methylenetetrahydrofolate dehydrogenase (NADP+) / methenyltetrahydrofolate cyclohydrolase: folD.
* Acetyl-CoA <=> Acetyl phosphate. Acetyl-CoA + Orthophosphate <=> CoA + Acetyl phosphate (R00230, EC 2.3.1.8). Catalysed by phosphate acetyltransferase: pta (WCX49_00690).
* Acetate => Acetyl-CoA. ATP + Acetate + CoA <=> AMP + Diphosphate + Acetyl-CoA (R00235, EC 6.2.1.1). Catalysed by acetyl-CoA synthetase: acs (WCX49_09600).

This pathway is Carbon fixation pathways in prokaryotes - Thiomicrolovo subterrani.
KEGG pathway tsub00720
Class: Metabolism > Energy metabolism

[Modules complete in this genome]
* Reductive citrate cycle (Arnon-Buchanan cycle) (M00173)
* Phosphate acetyltransferase-acetate kinase pathway, acetyl-CoA => acetate (M00579)
